A KEGG organism pathway
Organism: Acinetobacter pseudolwoffii XMC5X702 (Prokaryotes > Bacteria > other Gammaproteobacteria > Moraxellales)
The steps and any description are KEGG's general ones. This genome's genes are matched to them by orthology.
Only part of this genome's gene assignments is listed here.

Reactions:
  (2S,4S)-4-Hydroxy-2,3,4,5-tetrahydrodipicolinate => 2,3,4,5-Tetrahydrodipicolinate. 2,3,4,5-Tetrahydrodipicolinate + NAD+ + H2O <=> (2S,4S)-4-Hydroxy-2,3,4,5-tetrahydrodipicolinate + NADH + H+ (R04198, EC 1.17.1.8). Catalysed by 4-hydroxy-tetrahydrodipicolinate reductase: dapB (LDO52_00285).
  (2S,4S)-4-Hydroxy-2,3,4,5-tetrahydrodipicolinate => 2,3,4,5-Tetrahydrodipicolinate. 2,3,4,5-Tetrahydrodipicolinate + NADP+ + H2O <=> (2S,4S)-4-Hydroxy-2,3,4,5-tetrahydrodipicolinate + NADPH + H+ (R04199, EC 1.17.1.8). Catalysed by 4-hydroxy-tetrahydrodipicolinate reductase: dapB.
  LL-2,6-Diaminoheptanedioate <=> meso-2,6-Diaminoheptanedioate (R02735, EC 5.1.1.7). Catalysed by diaminopimelate epimerase: dapF (LDO52_04165).
  2,3,4,5-Tetrahydrodipicolinate => N-Succinyl-2-L-amino-6-oxoheptanedioate. Succinyl-CoA + 2,3,4,5-Tetrahydrodipicolinate + H2O <=> CoA + N-Succinyl-2-L-amino-6-oxoheptanedioate (R04365, EC 2.3.1.117). Catalysed by 2,3,4,5-tetrahydropyridine-2,6-dicarboxylate N-succinyltransferase: dapD (LDO52_04510).

The pathway described above: Lysine biosynthesis - Acinetobacter pseudolwoffii XMC5X702
KEGG pathway apse00300
Class: Metabolism > Amino acid metabolism
